MapMan bin: Cell cycle organisation > DNA replication > initiation > GINS DNA replication fork maintenance complex
Species: Aquilegia oxysepala
Database: MapMan bin assignment (PLAZA 5.0)
Identifier: 13.2.2.5
Parent bin: Cell cycle organisation > DNA replication > initiation
Child terms with annotated genes: Cell cycle organisation > DNA replication > initiation > GINS DNA replication fork maintenance complex > component PSF1 (1); Cell cycle organisation > DNA replication > initiation > GINS DNA replication fork maintenance complex > component PSF2 (2); Cell cycle organisation > DNA replication > initiation > GINS DNA replication fork maintenance complex > component PSF3 (2); Cell cycle organisation > DNA replication > initiation > GINS DNA replication fork maintenance complex > component SLD5 (1)

Cell cycle organisation > DNA replication > initiation > GINS DNA replication fork maintenance complex > component PSF1 (1):
Aqoxy1G00791

Cell cycle organisation > DNA replication > initiation > GINS DNA replication fork maintenance complex > component PSF2 (2):
Aqoxy6G01179, Aqoxy3G02271

Cell cycle organisation > DNA replication > initiation > GINS DNA replication fork maintenance complex > component PSF3 (2):
Aqoxy4G02564 Aqoxy5G02842

Cell cycle organisation > DNA replication > initiation > GINS DNA replication fork maintenance complex > component SLD5 (1):
Aqoxy6G02121
